Organism: Spirodela polyrhiza
Source: MapMan bin assignment (PLAZA 5.0)

Genes assigned to this bin (1):
- Spipo16G0002000

MapMan bin: Protein modification > targeting peptide maturation > mitochondrion > mitochondrial intermediate peptidase (OCT1/MIP)
Identifier: 18.11.2.4
Parent bin: Protein modification > targeting peptide maturation > mitochondrion
